Organism: Amycolatopsis thermoflava. Proteins placed by automatic annotation (unreviewed entries).

Sub-pathway: carbamoyl phosphate from L-arginine
Step 1 of 2: arginine deiminase (EC 3.5.3.6). Genes: arcA (EDD35_3264, A0A3N2GW97), arcA (EDD35_6106, A0A3N2H455)
  L-arginine + H2O = L-citrulline + NH4(+) [RHEA:19597]

Pathway: L-arginine degradation via ADI pathway (amino-acid degradation) in Amycolatopsis thermoflava.
